Organism: Arachis ipaensis
Source: PlantRegMap
Method: promoter motif matches that lie in conserved elements or pass the FunTFBS conservation filter

Targets with a functional binding site (FunTFBS) (15):
Araip.G6E1Z, Araip.0W8SE, Araip.Y911L, Araip.FX5SI, Araip.QC4GX, Araip.7Y2IR, Araip.T9IY6, Araip.R5QTL, Araip.WGV8L, Araip.Y2KG3, Araip.0UY2I, Araip.S56UV, Araip.GRD30, Araip.25CDV, Araip.8KH9W

Targets with a motif in a conserved element (123):
Araip.0KB3T, Araip.0U07W, Araip.190W9, Araip.1KL0I, Araip.207MI, Araip.20FU5, Araip.2QY5D, Araip.2V3H9, Araip.2V5BU, Araip.3F2C7, Araip.3UD39, Araip.45GME, Araip.48QAF, Araip.4C713, Araip.4F25B, Araip.4K0TW, Araip.55WJR, Araip.58VCE, Araip.59HIL, Araip.5EF2S, Araip.5M4ZB, Araip.5W0HJ, Araip.688W0, Araip.76TXX, Araip.7AL8W,
Araip.82EU4, Araip.8JL81, Araip.8VU19, Araip.9050W, Araip.914CH, Araip.98K5I, Araip.9A6T0, Araip.AAN7Z, Araip.AUY0Y, Araip.B5M84, Araip.B9HDL, Araip.BHM77, Araip.BK6T6, Araip.BP2SC, Araip.C575S, Araip.CI6YM, Araip.CK6FF, Araip.CLH7E, Araip.D3PAW, Araip.E9ZIR, Araip.ES7LH, Araip.F7X3N, Araip.FD3D0, Araip.FI5UZ, Araip.FP8JQ,
Araip.G8B9P, Araip.GC0HR, Araip.GF8DK, Araip.GLN0X, Araip.H235T, Araip.H8L31, Araip.H9INU, Araip.HF7Z2, Araip.HLS48, Araip.I7LKY, Araip.ID2PY, Araip.J86TR, Araip.J9TS3, Araip.JC4KN, Araip.JII3A, Araip.JLF4E, Araip.K8MF5, Araip.KW504, Araip.L0YAL, Araip.L2A6C, Araip.L3Q4J, Araip.L5A02, Araip.LC867, Araip.LP8FF, Araip.M9MBZ,
Araip.MI0MU, Araip.MQZ9E, Araip.N54GH, Araip.NA2UP, Araip.ND6Q8, Araip.P35VR, Araip.PPF36, Araip.PS30M, Araip.PXP6Y, Araip.Q25ER, Araip.Q466F, Araip.Q7XEQ, Araip.QH89K, Araip.QN1HH, Araip.QN360, Araip.R02Z7, Araip.R4T1C, Araip.RV92P, Araip.S1JYT, Araip.S41HQ, Araip.SVX3P, Araip.SY4A0, Araip.SZ7Q5, Araip.T5KLW, Araip.TG6R6,
Araip.TW6NE, Araip.TZ9C1, Araip.U7R07, Araip.UJZ0T, Araip.V50V7, Araip.V76FQ, Araip.V8UYA, Araip.V8ZVR, Araip.WC8YK, Araip.WI0IH, Araip.WL9WC, Araip.X3S5Z, Araip.X6U9W, Araip.XIS6I, Araip.XV1T8, Araip.Y74Z9, Araip.Y7NFT, Araip.YC2CD, Araip.YL8DY, Araip.YYM8X, Araip.Z6JD4, Araip.ZPW0R, Araip.ZSP2K

Regulon: Araip.B7KGV targets
